Purine metabolism - Synechococcus elongatus PCC 7942 = FACHB-805
KEGG pathway syf00230
Organism: Synechococcus elongatus PCC 7942 = FACHB-805 (Prokaryotes > Bacteria > Cyanobacteriota > Synechococcus)
The steps and any description are KEGG's general ones. This genome's genes are matched to them by orthology.
Class: Metabolism > Nucleotide metabolism

## De novo purine biosynthesis, PRPP + glutamine => IMP (module M00048, complete in this genome)
Step 1: 5-Phospho-alpha-D-ribose 1-diphosphate + L-Glutamine => 5-Phosphoribosylamine. 5-Phosphoribosylamine + Diphosphate + L-Glutamate <=> L-Glutamine + 5-Phospho-alpha-D-ribose 1-diphosphate + H2O (R01072, EC 2.4.2.14). Catalysed by amidophosphoribosyltransferase: Synpcc7942_0004.
Step 2: 5-Phosphoribosylamine => 5'-Phosphoribosylglycinamide. ATP + 5-Phosphoribosylamine + Glycine <=> ADP + Orthophosphate + 5'-Phosphoribosylglycinamide (R04144, EC 6.3.4.13). Catalysed by phosphoribosylamine---glycine ligase: Synpcc7942_0925.
Step 3: 5'-Phosphoribosylglycinamide => 5'-Phosphoribosyl-N-formylglycinamide. 10-Formyltetrahydrofolate + 5'-Phosphoribosylglycinamide <=> Tetrahydrofolate + 5'-Phosphoribosyl-N-formylglycinamide (R04325, EC 2.1.2.2). Catalysed by phosphoribosylglycinamide formyltransferase 1: Synpcc7942_0958. Alternatively: Formate + ATP + 5'-Phosphoribosylglycinamide <=> ADP + Orthophosphate + 5'-Phosphoribosyl-N-formylglycinamide (R06974, EC 6.3.1.21). Catalysed by phosphoribosylglycinamide formyltransferase 2: Synpcc7942_0588.
Step 4: 5'-Phosphoribosyl-N-formylglycinamide => 2-(Formamido)-N1-(5'-phosphoribosyl)acetamidine. ATP + 5'-Phosphoribosyl-N-formylglycinamide + L-Glutamine + H2O <=> ADP + Orthophosphate + 2-(Formamido)-N1-(5'-phosphoribosyl)acetamidine + L-Glutamate (R04463, EC 6.3.5.3). Catalysed by phosphoribosylformylglycinamidine synthase subunit PurS: Synpcc7942_0818; phosphoribosylformylglycinamidine synthase subunit PurQ / glutaminase: Synpcc7942_0819; phosphoribosylformylglycinamidine synthase subunit PurL: Synpcc7942_0003.
Step 5: 2-(Formamido)-N1-(5'-phosphoribosyl)acetamidine => Aminoimidazole ribotide. ATP + 2-(Formamido)-N1-(5'-phosphoribosyl)acetamidine <=> ADP + Orthophosphate + Aminoimidazole ribotide (R04208, EC 6.3.3.1). Catalysed by phosphoribosylformylglycinamidine cyclo-ligase: Synpcc7942_0851.
Step 6: Aminoimidazole ribotide => 5-Carboxyamino-1-(5-phospho-D-ribosyl)imidazole. ATP + Aminoimidazole ribotide + HCO3- <=> ADP + Orthophosphate + 5-Carboxyamino-1-(5-phospho-D-ribosyl)imidazole (R07404, EC 6.3.4.18). Catalysed by 5-(carboxyamino)imidazole ribonucleotide synthase: Synpcc7942_1428.
Step 7: 5-Carboxyamino-1-(5-phospho-D-ribosyl)imidazole <=> 1-(5-Phospho-D-ribosyl)-5-amino-4-imidazolecarboxylate (R07405, EC 5.4.99.18). Catalysed by 5-(carboxyamino)imidazole ribonucleotide mutase: Synpcc7942_0441.
Step 8: 1-(5-Phospho-D-ribosyl)-5-amino-4-imidazolecarboxylate <=> 1-(5'-Phosphoribosyl)-5-amino-4-(N-succinocarboxamide)-imidazole. ATP + 1-(5-Phospho-D-ribosyl)-5-amino-4-imidazolecarboxylate + L-Aspartate <=> ADP + Orthophosphate + 1-(5'-Phosphoribosyl)-5-amino-4-(N-succinocarboxamide)-imidazole (R04591, EC 6.3.2.6). Catalysed by phosphoribosylaminoimidazole-succinocarboxamide synthase: Synpcc7942_0927.
Step 9: 1-(5'-Phosphoribosyl)-5-amino-4-(N-succinocarboxamide)-imidazole <=> 1-(5'-Phosphoribosyl)-5-amino-4-imidazolecarboxamide. 1-(5'-Phosphoribosyl)-5-amino-4-(N-succinocarboxamide)-imidazole <=> Fumarate + 1-(5'-Phosphoribosyl)-5-amino-4-imidazolecarboxamide (R04559, EC 4.3.2.2). Catalysed by adenylosuccinate lyase: Synpcc7942_0315.
Step 10: 1-(5'-Phosphoribosyl)-5-amino-4-imidazolecarboxamide => 1-(5'-Phosphoribosyl)-5-formamido-4-imidazolecarboxamide. 10-Formyltetrahydrofolate + 1-(5'-Phosphoribosyl)-5-amino-4-imidazolecarboxamide <=> Tetrahydrofolate + 1-(5'-Phosphoribosyl)-5-formamido-4-imidazolecarboxamide (R04560, EC 2.1.2.3). Catalysed by phosphoribosylaminoimidazolecarboxamide formyltransferase / IMP cyclohydrolase: Synpcc7942_0396.
Step 11: 1-(5'-Phosphoribosyl)-5-formamido-4-imidazolecarboxamide <=> IMP. IMP + H2O <=> 1-(5'-Phosphoribosyl)-5-formamido-4-imidazolecarboxamide (R01127, EC 3.5.4.10). Catalysed by phosphoribosylaminoimidazolecarboxamide formyltransferase / IMP cyclohydrolase: Synpcc7942_0396.

## Guanine ribonucleotide biosynthesis, IMP => GDP,GTP (module M00050, complete in this genome)
Step 1: IMP => Xanthosine 5'-phosphate. IMP + NAD+ + H2O <=> Xanthosine 5'-phosphate + NADH + H+ (R01130, EC 1.1.1.205). Catalysed by IMP dehydrogenase: Synpcc7942_1831.
Step 2: Xanthosine 5'-phosphate => GMP. ATP + Xanthosine 5'-phosphate + Ammonia <=> AMP + Diphosphate + GMP (R01230, EC 6.3.5.2). Catalysed by GMP synthase (glutamine-hydrolysing): Synpcc7942_0189. Alternatively: ATP + Xanthosine 5'-phosphate + L-Glutamine + H2O <=> AMP + Diphosphate + GMP + L-Glutamate (R01231, EC 6.3.5.2). Catalysed by GMP synthase (glutamine-hydrolysing): Synpcc7942_0189.
Step 3: GMP <=> GDP. ATP + GMP <=> ADP + GDP (R00332, EC 2.7.4.8). Catalysed by guanylate kinase: Synpcc7942_1191.
Step 4: GDP <=> GTP. ATP + GDP <=> ADP + GTP (R00330, EC 2.7.4.6). Catalysed by nucleoside-diphosphate kinase: Synpcc7942_2497.

## Adenine ribonucleotide biosynthesis, IMP => ADP,ATP (module M00049, complete in this genome)
Step 1: IMP => N6-(1,2-Dicarboxyethyl)-AMP. GTP + IMP + L-Aspartate <=> GDP + Orthophosphate + N6-(1,2-Dicarboxyethyl)-AMP (R01135, EC 6.3.4.4). Catalysed by adenylosuccinate synthase: Synpcc7942_2409.
Step 2: N6-(1,2-Dicarboxyethyl)-AMP => AMP. N6-(1,2-Dicarboxyethyl)-AMP <=> Fumarate + AMP (R01083, EC 4.3.2.2). Catalysed by adenylosuccinate lyase: Synpcc7942_0315.
Step 3: AMP <=> ADP. ATP + AMP <=> 2 ADP (R00127, EC 2.7.4.3). Catalysed by adenylate kinase: Synpcc7942_2213.
Step 4: ADP <=> ATP. ATP + NDP <=> ADP + Nucleoside triphosphate (R00331, EC 2.7.4.6). Catalysed by nucleoside-diphosphate kinase: Synpcc7942_2497.

## Adenine ribonucleotide degradation, AMP => Urate (module M00958, partly present)
Step 1: AMP => IMP. Reaction R00181. No gene is listed for this step.
Step 2: IMP => Inosine. IMP + H2O <=> Inosine + Orthophosphate (R01126, EC 3.1.3.5). Catalysed by 5'/3'-nucleotidase: Synpcc7942_2063.
Step 3: From the substrate of step 1: AMP => Adenosine. AMP + H2O <=> Adenosine + Orthophosphate (R00183, EC 3.1.3.5). Catalysed by 5'/3'-nucleotidase: Synpcc7942_2063.
Step 4: Adenosine => Inosine. Adenosine + H2O <=> Inosine + Ammonia (R01560, EC 3.5.4.4). Catalysed by adenosine deaminase: Synpcc7942_2410; purine-nucleoside/S-methyl-5'-thioadenosine phosphorylase / adenosine deaminase: Synpcc7942_0346.
Step 5: Inosine <=> Hypoxanthine. Inosine + Orthophosphate <=> Hypoxanthine + alpha-D-Ribose 1-phosphate (R01863, EC 2.4.2.1). Catalysed by purine-nucleoside/S-methyl-5'-thioadenosine phosphorylase / adenosine deaminase: Synpcc7942_0346.
Step 6: Hypoxanthine => Xanthine. Reaction R01768 or R01769. No gene is listed for this step.
Step 7: Xanthine => Urate. Reaction R02103 or R02107. No gene is listed for this step.

## Guanine ribonucleotide degradation, GMP => Urate (module M00959, partly present)
Step 1: GMP => Guanosine. GMP + H2O <=> Guanosine + Orthophosphate (R01227, EC 3.1.3.5). Catalysed by 5'/3'-nucleotidase: Synpcc7942_2063.
Step 2: Guanosine <=> Guanine. Guanosine + Orthophosphate <=> Guanine + alpha-D-Ribose 1-phosphate (R02147, EC 2.4.2.1). Catalysed by purine-nucleoside/S-methyl-5'-thioadenosine phosphorylase / adenosine deaminase: Synpcc7942_0346.
Step 3: Guanine => Xanthine. Guanine + H2O <=> Xanthine + Ammonia (R01676, EC 3.5.4.3). Catalysed by guanine deaminase: Synpcc7942_0120.
Step 4: Xanthine => Urate. Reaction R02103 or R02107. No gene is listed for this step.

## Further reactions
  D-Ribose 5-phosphate => 5-Phospho-alpha-D-ribose 1-diphosphate. ATP + D-Ribose 5-phosphate <=> AMP + 5-Phospho-alpha-D-ribose 1-diphosphate (R01049, EC 2.7.6.1). Catalysed by ribose-phosphate pyrophosphokinase: Synpcc7942_2113.
  1-(5'-Phosphoribosyl)-5-amino-4-imidazolecarboxamide <=> 5-Amino-4-imidazolecarboxyamide. 1-(5'-Phosphoribosyl)-5-amino-4-imidazolecarboxamide + Diphosphate <=> 5-Amino-4-imidazolecarboxyamide + 5-Phospho-alpha-D-ribose 1-diphosphate (R04378, EC 2.4.2.7). Catalysed by adenine phosphoribosyltransferase: Synpcc7942_2454.
  dAMP <=> dADP. ATP + dAMP <=> ADP + dADP (R01547, EC 2.7.4.3). Catalysed by adenylate kinase: Synpcc7942_2213.
  dADP <=> dATP. ATP + dADP <=> ADP + dATP (R01137, EC 2.7.4.6). Catalysed by nucleoside-diphosphate kinase: Synpcc7942_2497.
  dAMP <=> Deoxyadenosine. dAMP + H2O <=> Deoxyadenosine + Orthophosphate (R02088, EC 3.1.3.5). Catalysed by 5'/3'-nucleotidase: Synpcc7942_2063.
  Deoxyadenosine => Deoxyinosine. Deoxyadenosine + H2O <=> Deoxyinosine + Ammonia (R02556, EC 3.5.4.4). Catalysed by adenosine deaminase: Synpcc7942_2410.
  AMP <=> Adenine. AMP + Diphosphate <=> Adenine + 5-Phospho-alpha-D-ribose 1-diphosphate (R00190, EC 2.4.2.7). Catalysed by adenine phosphoribosyltransferase: Synpcc7942_2454.
  Adenosine <=> Adenine. Adenosine + Orthophosphate <=> Adenine + alpha-D-Ribose 1-phosphate (R01561, EC 2.4.2.1). Catalysed by purine-nucleoside/S-methyl-5'-thioadenosine phosphorylase / adenosine deaminase: Synpcc7942_0346.
  Xanthosine 5'-phosphate => Xanthosine. Xanthosine 5'-phosphate + H2O <=> Xanthosine + Orthophosphate (R02719, EC 3.1.3.5). Catalysed by 5'/3'-nucleotidase: Synpcc7942_2063.
  ADP => P1,P4-Bis(5'-adenosyl)tetraphosphate. ADP + ATP <=> Orthophosphate + P1,P4-Bis(5'-adenosyl)tetraphosphate (R00126, EC 2.7.7.53). Catalysed by sulfate adenylyltransferase (ADP) / ATP adenylyltransferase: Synpcc7942_1600.
  ATP => 3',5'-Cyclic AMP. ATP <=> 3',5'-Cyclic AMP + Diphosphate (R00089, EC 4.6.1.1). Catalysed by adenylate cyclase: Synpcc7942_0663, Synpcc7942_2195, Synpcc7942_2597.
  3',5'-Cyclic AMP => AMP. 3',5'-Cyclic AMP + H2O <=> AMP (R00191, EC 3.1.4.53). Catalysed by 3',5'-cyclic-AMP phosphodiesterase: Synpcc7942_0586.
  ATP => dATP. dATP + Thioredoxin disulfide + H2O <=> ATP + Thioredoxin (R02014, EC 1.17.4.2). Catalysed by ribonucleotide reductase, class II: Synpcc7942_1609.
  dGDP <=> dGTP. ATP + dGDP <=> ADP + dGTP (R01857, EC 2.7.4.6). Catalysed by nucleoside-diphosphate kinase: Synpcc7942_2497.
  dGTP => dGMP. dGTP + H2O <=> dGMP + Diphosphate (R01855, EC 3.6.1.-). Catalysed by XTP/dITP diphosphohydrolase: Synpcc7942_1266.
  dGMP <=> Deoxyguanosine. dGMP + H2O <=> Deoxyguanosine + Orthophosphate (R01968, EC 3.1.3.5). Catalysed by 5'/3'-nucleotidase: Synpcc7942_2063.
  dGMP <=> dGDP. ATP + dGMP <=> ADP + dGDP (R02090, EC 2.7.4.8). Catalysed by guanylate kinase: Synpcc7942_1191.
  N6-Succino-2-amino-2'-deoxyadenylate => dZMP. N6-Succino-2-amino-2'-deoxyadenylate <=> dZMP + Fumarate (R12851, EC 4.3.2.2). Catalysed by adenylosuccinate lyase: Synpcc7942_0315.
  dZMP => dZDP. dZMP + ATP <=> dZDP + ADP (R12852, EC 2.7.4.8). Catalysed by guanylate kinase: Synpcc7942_1191.
  dZDP => dZTP. dZDP + ATP <=> dZTP + ADP (R12853, EC 2.7.4.6). Catalysed by nucleoside-diphosphate kinase: Synpcc7942_2497.
  GTP => Guanosine 3'-diphosphate 5'-triphosphate. ATP + GTP <=> AMP + Guanosine 3'-diphosphate 5'-triphosphate (R00429, EC 2.7.6.5). Catalysed by GTP diphosphokinase / guanosine-3',5'-bis(diphosphate) 3'-diphosphatase: Synpcc7942_1377.
  Guanosine 3'-diphosphate 5'-triphosphate <=> Guanosine 3',5'-bis(diphosphate). Guanosine 3'-diphosphate 5'-triphosphate + H2O <=> Guanosine 3',5'-bis(diphosphate) + Orthophosphate (R03409, EC 3.6.1.11, 3.6.1.40). Catalysed by exopolyphosphatase / guanosine-5'-triphosphate,3'-diphosphate pyrophosphatase: Synpcc7942_1965.
  Guanosine 3',5'-bis(diphosphate) <=> GDP. Guanosine 3',5'-bis(diphosphate) + H2O <=> GDP + Diphosphate (R00336, EC 3.1.7.2). Catalysed by GTP diphosphokinase / guanosine-3',5'-bis(diphosphate) 3'-diphosphatase: Synpcc7942_1377.
  GTP => 3',5'-Cyclic GMP. GTP <=> 3',5'-Cyclic GMP + Diphosphate (R00434, EC 4.6.1.1). Catalysed by adenylate cyclase: Synpcc7942_0663, Synpcc7942_2195, Synpcc7942_2597.
  GTP => dGTP. dGTP + Thioredoxin disulfide + H2O <=> GTP + Thioredoxin (R02020, EC 1.17.4.2). Catalysed by ribonucleotide reductase, class II: Synpcc7942_1609.
  IDP <=> ITP. ATP + IDP <=> ADP + ITP (R00722, EC 2.7.4.6). Catalysed by nucleoside-diphosphate kinase: Synpcc7942_2497.
  ITP => IMP. ITP + H2O <=> IMP + Diphosphate (R00720, EC 3.6.1.66). Catalysed by XTP/dITP diphosphohydrolase: Synpcc7942_1266.
  ADP-ribose => D-Ribose 5-phosphate. ADP-ribose + H2O <=> AMP + D-Ribose 5-phosphate (R01054, EC 3.6.1.13, 3.6.1.-). Catalysed by ADP-ribose diphosphatase: Synpcc7942_2271.
  alpha-D-Ribose 1-phosphate <=> D-Ribose 5-phosphate (R01057, EC 5.4.2.2). Catalysed by phosphoglucomutase: Synpcc7942_0156.
  XTP => Xanthosine 5'-phosphate. XTP + H2O <=> Xanthosine 5'-phosphate + Diphosphate (R02720, EC 3.6.1.66). Catalysed by XTP/dITP diphosphohydrolase: Synpcc7942_1266.
  dIDP <=> dITP. ATP + dIDP <=> ADP + dITP (R03530, EC 2.7.4.6). Catalysed by nucleoside-diphosphate kinase: Synpcc7942_2497.
  dITP => 2'-Deoxyinosine 5'-phosphate. dITP + H2O <=> 2'-Deoxyinosine 5'-phosphate + Diphosphate (R03531, EC 3.6.1.66). Catalysed by XTP/dITP diphosphohydrolase: Synpcc7942_1266.
  3'-AMP => Adenosine. 3'-AMP + H2O <=> Adenosine + Orthophosphate (R01562, EC 3.1.3.6). Catalysed by 5'/3'-nucleotidase: Synpcc7942_2063.
  Guanosine 3'-phosphate => Guanosine. Guanosine 3'-phosphate + H2O <=> Guanosine + Orthophosphate (R02148, EC 3.1.3.6). Catalysed by 5'/3'-nucleotidase: Synpcc7942_2063.
  Sulfate => Adenylyl sulfate. ATP + Sulfate <=> Diphosphate + Adenylyl sulfate (R00529, EC 2.7.7.4). Catalysed by sulfate adenylyltransferase: Synpcc7942_0295.
  Adenylyl sulfate => 3'-Phosphoadenylyl sulfate. ATP + Adenylyl sulfate <=> ADP + 3'-Phosphoadenylyl sulfate (R00509, EC 2.7.1.25). Catalysed by adenylylsulfate kinase: Synpcc7942_0939.
  Adenylyl sulfate => P1,P4-Bis(5'-adenosyl)tetraphosphate. Adenylyl sulfate + ATP <=> Sulfate + P1,P4-Bis(5'-adenosyl)tetraphosphate (R01618, EC 2.7.7.53). Catalysed by sulfate adenylyltransferase (ADP) / ATP adenylyltransferase: Synpcc7942_1600.

## Modules complete in this genome
  De novo purine biosynthesis, PRPP + glutamine => IMP (M00048)
  Adenine ribonucleotide biosynthesis, IMP => ADP,ATP (M00049)
  Guanine ribonucleotide biosynthesis, IMP => GDP,GTP (M00050)
  PRPP biosynthesis, ribose-5P => PRPP (M00005)
